MapMan bin: Lipid metabolism > lipid trafficking > endoplasmic reticulum-plastid lipid transfer > long-chain acyl-CoA synthetase (LACS9)
Species: Trifolium pratense
Database: MapMan bin assignment (PLAZA 5.0)
Identifier: 5.8.2.5
Parent bin: Lipid metabolism > lipid trafficking > endoplasmic reticulum-plastid lipid transfer

Genes assigned to this bin (3):
- TPR.G16158
- TPR.G21061
- TPR.G25815
